Organism: Vreelandella aquamarina. Proteins placed by automatic annotation (unreviewed entries).

Other members. Genes: HMEPL2_07410 (A0A6F8SWI9), HMEPL2_34410 (A0A6F8XH32)

Pathway: siroheme biosynthesis (porphyrin-containing compound metabolism) in Vreelandella aquamarina.
